Pyrimidine biosynthesis in Methanocaldococcus jannaschii DSM 2661

Genome GCF_000091665.1 (Euryarchaeota); 8 of 10 orthologous groups present.

- PyrB, Asparta (COG0540; Hte carbamoyltransferase, catalytic subunit): MJ_RS08435 (WP_010871106.1, 306 aa)
- AllB, Dihydroorotase (COG0044; EC 3.5.2.3): MJ_RS07965 (WP_010871013.1, 423 aa)
- PyrD, Dihydroorotate dehydrogenase (COG0167; EC 1.3.5.2): MJ_RS03450 (WP_064496573.1, 302 aa)
- PyrE, Orotate phosphoribosyltransferase (COG0461; EC 2.4.2.10): MJ_RS05935 (WP_010870621.1, 176 aa)
- PyrF, Orotidine-5'-phosphate decarboxylase (COG0284; EC 4.1.1.23): MJ_RS01325 (WP_064496436.1, 213 aa)
- PyrH, Uridylate kinase (COG0528; EC 2.7.4.22): MJ_RS06735 (WP_064496770.1, 226 aa)
- Ndk, Nucleoside diphosphate kinase (COG0105; EC 2.7.4.6): MJ_RS06770 (WP_010870778.1, 140 aa)
- PyrG, CTP synthase (UTP-ammonia lyase) (COG0504; EC 6.3.4.2): MJ_RS06275 (WP_064496746.1, 537 aa)
Not found in this genome: PyrC (COG0418), Adk (COG0563)
